A KEGG organism pathway
Organism: Acanthamoeba castellanii (Eukaryotes > Protists > Amoebozoa > Acanthamoeba)
Derived from the reference map by orthology, which does not show that the pathway is active here.

Reactions
  Globotriaosylceramide => Lactosylceramide. H2O + Globotriaosylceramide <=> D-Galactose + Lactosylceramide (R05961, EC 3.2.1.22). Catalysed by alpha-galactosidase: ACA1_061330, ACA1_131240, ACA1_174200, ACA1_381620.
  Globoside => Globotriaosylceramide. H2O + Globoside <=> N-Acetyl-D-galactosamine + Globotriaosylceramide (R05963, EC 3.2.1.52). Catalysed by hexosaminidase: ACA1_318090, ACA1_360350.
  Forssman antigen => Globoside. H2O + Forssman antigen <=> N-Acetyl-D-galactosamine + Globoside (R05966, EC 3.2.1.49). Catalysed by alpha-N-acetylgalactosaminidase: ACA1_257940.

Name of this pathway: Glycosphingolipid biosynthesis - globo and isoglobo series - Acanthamoeba castellanii
KEGG pathway acan00603
Class: Metabolism > Glycan biosynthesis and metabolism
